A KEGG organism pathway
Organism: Sedimentisphaera cyanobacteriorum L21-RPul-D3 (Prokaryotes > Bacteria > Planctomycetota > Sedimentisphaera)
The steps and any description are KEGG's general ones. This genome's genes are matched to them by orthology.

Reaction sequence 1 (genes listed for only part of it)
Step 1: D-Glyceraldehyde 3-phosphate + Pyruvate <=> 1-Deoxy-D-xylulose 5-phosphate. Pyruvate + D-Glyceraldehyde 3-phosphate <=> 1-Deoxy-D-xylulose 5-phosphate + CO2 (R05636, EC 2.2.1.7). Catalysed by 1-deoxy-D-xylulose-5-phosphate synthase: dxs (L21SP3_01956).
Step 2: 1-Deoxy-D-xylulose 5-phosphate => 2-C-Methyl-D-erythritol 4-phosphate. 2-C-Methyl-D-erythritol 4-phosphate + NADP+ <=> 1-Deoxy-D-xylulose 5-phosphate + NADPH + H+ (R05688, EC 1.1.1.267). Catalysed by 1-deoxy-D-xylulose-5-phosphate reductoisomerase: dxr (L21SP3_00182).
Step 3: 2-C-Methyl-D-erythritol 4-phosphate => 4-(Cytidine 5'-diphospho)-2-C-methyl-D-erythritol. 2-C-Methyl-D-erythritol 4-phosphate + CTP <=> 4-(Cytidine 5'-diphospho)-2-C-methyl-D-erythritol + Diphosphate (R05633, EC 2.7.7.60). Catalysed by 2-C-methyl-D-erythritol 4-phosphate cytidylyltransferase: ispD (L21SP3_01429).
Step 4: 4-(Cytidine 5'-diphospho)-2-C-methyl-D-erythritol => 2-Phospho-4-(cytidine 5'-diphospho)-2-C-methyl-D-erythritol. 4-(Cytidine 5'-diphospho)-2-C-methyl-D-erythritol + ATP <=> 2-Phospho-4-(cytidine 5'-diphospho)-2-C-methyl-D-erythritol + ADP (R05634, EC 2.7.1.148). Catalysed by 4-diphosphocytidyl-2-C-methyl-D-erythritol kinase: ispE (L21SP3_01822).
Step 5: 2-Phospho-4-(cytidine 5'-diphospho)-2-C-methyl-D-erythritol => 2-C-Methyl-D-erythritol 2,4-cyclodiphosphate. 2-Phospho-4-(cytidine 5'-diphospho)-2-C-methyl-D-erythritol <=> 2-C-Methyl-D-erythritol 2,4-cyclodiphosphate + CMP (R05637, EC 4.6.1.12). Catalysed by 2-C-methyl-D-erythritol 2,4-cyclodiphosphate synthase: ispF (L21SP3_00194).
Step 6: 2-C-Methyl-D-erythritol 2,4-cyclodiphosphate => 1-Hydroxy-2-methyl-2-butenyl 4-diphosphate. 2-C-Methyl-D-erythritol 2,4-cyclodiphosphate + 2 Reduced ferredoxin <=> 1-Hydroxy-2-methyl-2-butenyl 4-diphosphate + H2O + 2 Oxidized ferredoxin (R08689, EC 1.17.7.1). Catalysed by (E)-4-hydroxy-3-methylbut-2-enyl-diphosphate synthase: ispG (L21SP3_01302). Alternatively: 1-Hydroxy-2-methyl-2-butenyl 4-diphosphate + H2O + Oxidized flavodoxin <=> 2-C-Methyl-D-erythritol 2,4-cyclodiphosphate + Reduced flavodoxin (R10859, EC 1.17.7.3). Catalysed by (E)-4-hydroxy-3-methylbut-2-enyl-diphosphate synthase: ispG.
Step 7: 1-Hydroxy-2-methyl-2-butenyl 4-diphosphate => Isopentenyl diphosphate. 1-Hydroxy-2-methyl-2-butenyl 4-diphosphate + 2 Reduced ferredoxin + 2 H+ <=> Isopentenyl diphosphate + 2 Oxidized ferredoxin + H2O (R05884, EC 1.17.7.4). Catalysed by 4-hydroxy-3-methylbut-2-en-1-yl diphosphate reductase: ispH (L21SP3_01907).
Step 8: Isopentenyl diphosphate <=> Dimethylallyl diphosphate. Reaction R01123. No gene is listed for this step.

Reaction sequence 2
Step 1: Dimethylallyl diphosphate + Isopentenyl diphosphate => Geranyl diphosphate. Dimethylallyl diphosphate + Isopentenyl diphosphate <=> Diphosphate + Geranyl diphosphate (R01658, EC 2.5.1.1). Catalysed by geranylgeranyl diphosphate synthase, type II: L21SP3_01955.
Step 2: Geranyl diphosphate + Isopentenyl diphosphate => trans,trans-Farnesyl diphosphate. Geranyl diphosphate + Isopentenyl diphosphate <=> Diphosphate + trans,trans-Farnesyl diphosphate (R02003, EC 2.5.1.10). Catalysed by geranylgeranyl diphosphate synthase, type II: L21SP3_01955.
Step 3: trans,trans-Farnesyl diphosphate + Isopentenyl diphosphate => Geranylgeranyl diphosphate. trans,trans-Farnesyl diphosphate + Isopentenyl diphosphate <=> Diphosphate + Geranylgeranyl diphosphate (R02061, EC 2.5.1.29). Catalysed by geranylgeranyl diphosphate synthase, type II: L21SP3_01955.

Further reactions
1-Hydroxy-2-methyl-2-butenyl 4-diphosphate => Dimethylallyl diphosphate. Dimethylallyl diphosphate + 2 Oxidized ferredoxin + H2O <=> 1-Hydroxy-2-methyl-2-butenyl 4-diphosphate + 2 Reduced ferredoxin + 2 H+ (R08210, EC 1.17.7.4). Catalysed by 4-hydroxy-3-methylbut-2-en-1-yl diphosphate reductase: ispH.
trans,trans-Farnesyl diphosphate => di-trans,poly-cis-Undecaprenyl diphosphate. trans,trans-Farnesyl diphosphate + 8 Isopentenyl diphosphate <=> di-trans,poly-cis-Undecaprenyl diphosphate + 8 Diphosphate (R06447, EC 2.5.1.31). Catalysed by undecaprenyl diphosphate synthase: uppS (L21SP3_01608).

Name of this pathway: Terpenoid backbone biosynthesis - Sedimentisphaera cyanobacteriorum L21-RPul-D3
KEGG pathway pbu00900
Class: Metabolism > Metabolism of terpenoids and polyketides

Terpenoids, also known as isoprenoids, are a large class of natural products consisting of isoprene (C5) units. There are two biosynthetic pathways, the mevalonate pathway and the non-mevalonate pathway or the MEP/DOXP pathway, for the terpenoid building blocks: isopentenyl diphosphate (IPP) and dimethylallyl diphosphate (DMAPP). The action of prenyltransferases then generates higher-order building blocks: geranyl diphosphate (GPP), farsenyl diphosphate (FPP), and geranylgeranyl diphosphate (GGPP), which are the precursors of monoterpenoids (C10), sesquiterpenoids (C15), and diterpenoids (C20), respectively. Condensation of these building blocks gives rise to the precursors of sterols (C30) and carotenoids (C40). The MEP/DOXP pathway is absent in higher animals and fungi, but in green plants the MEP/DOXP and mevalonate pathways co-exist in separate cellular compartments. The MEP/DOXP pathway, operating in the plastids, is responsible for the formation of essential oil monoterpenes and linalyl acetate, some sesquiterpenes, diterpenes, and carotenoids and phytol. The mevalonate pathway, operating in the cytosol, gives rise to triterpenes, sterols, and most sesquiterpenes.
